CTP biosynthesis via de novo pathway in Photorhabdus hindustanensis

Class: Pyrimidine metabolism. Proteins placed by automatic annotation (unreviewed entries).

Sub-pathway: UDP from UMP (UMPK route)
Step 1 of 1: UMP kinase (EC 2.7.4.22). Genes: pyrH (C6H66_07855, A0A0A0CQI9)
  UMP + ATP = UDP + ADP [RHEA:24400]

Sub-pathway: CTP from UDP
Step 2 of 2: CTP synthase (glutamine hydrolyzing) (EC 6.3.4.2). Genes: pyrG (C6H66_19580, A0A2S8PWH9)
  UTP + L-glutamine + ATP + H2O = CTP + L-glutamate + ADP + phosphate + 2 H(+) [RHEA:26426]
  UTP + NH4(+) + ATP = CTP + ADP + phosphate + 2 H(+) [RHEA:16597]
  L-glutamine + H2O = L-glutamate + NH4(+) [RHEA:15889]
